Membrane Metabolism in Streptomyces rimosus subsp rimosus NRRL ISP 5260
Subsystem of EMBL GEMs Streptomyces rimosus subsp rimosus NRRL ISP 5260, a genome-scale metabolic model of Streptomyces rimosus subsp rimosus NRRL ISP 5260. It holds 10 reactions and 7 genes.
The model file names no subsystems; reactions are grouped by the subsystem or pathway that their identifiers have in BiGG, VMH, KEGG or MetaCyc, so a group may be only a fragment of its pathway.

1. FASm220
   3 H+ + (S)-Methylmalonyl-CoA + 2 NADPH + Arachidic acid → CO2 + CoA + H2O + 2 NADP+ + Methyl behenic acid  (cytosol)
   Genes: WP_032920506.1

2. FASm240
   3 H+ + (S)-Methylmalonyl-CoA + 2 NADPH + Methyl behenic acid → CO2 + CoA + H2O + 2 NADP+ + Dimethyl lignoceric acid  (cytosol)
   Genes: WP_032920506.1

3. FASm260
   3 H+ + (S)-Methylmalonyl-CoA + 2 NADPH + Dimethyl lignoceric acid → CO2 + CoA + H2O + 2 NADP+ + Tri-methyl hexacosanoate  (cytosol)
   Genes: WP_032920506.1

4. FASm280
   3 H+ + (S)-Methylmalonyl-CoA + 2 NADPH + Tri-methyl hexacosanoate → CO2 + CoA + H2O + 2 NADP+ + Tetra-methyl octacosanoate  (cytosol)
   Genes: WP_032920506.1

5. PDIMAS
   2 H+ + 2 Tetra-methyl octacosanoate + Phthiocerol A → 2 H2O + Phthiocerol dimycocerosate A (Mtb)  (cytosol)

6. GGLUCT2
   5 L Glutamyl L alanine → L-Alanine + 5-Oxoproline  (cytosol)

7. PREPTHS
   14 H+ + 2 Malonyl-CoA + 2 (S)-Methylmalonyl-CoA + 10 NADPH + Eicosanoyl-ACP (n-C20:0) → 2 CO2 + 4 CoA + 5 H2O + 10 NADP+ + Phthiocerol precursor bound ACP  (cytosol)
   Genes: WP_003979961.1 and WP_003980470.1 and WP_004571777.1 and WP_050504661.1 and WP_078575547.1

8. PREPHACPH
   H2O + Phthiocerol precursor bound ACP → Acyl carrier protein + H+ + Phthiocerol precursor  (cytosol)
   Genes: WP_030185141.1

9. PHTHDLS
   H+ + Phthiocerol precursor → CO2 + Phthiodolone  (cytosol)

10. PHTHS
   S-Adenosyl-L-methionine + NADPH + Phthiodolone → S-Adenosyl-L-homocysteine + NADP+ + Phthiocerol A  (cytosol)

Genes: WP_032920506.1, WP_030185141.1, WP_003979961.1, WP_003980470.1, WP_004571777.1, WP_050504661.1, WP_078575547.1